# Collecting duct acid secretion - Microtus oregoni (creeping vole)
KEGG pathway morg04966
Organism: Microtus oregoni (creeping vole) (Eukaryotes > Animals > Mammals > Rodents)
Genes are placed on KEGG's reference pathway by orthology. The organism may not use every step.
Class: Organismal Systems > Excretory system

One of the important roles of the collecting duct segment of the kidney nephron is acid secretion. As daily food intake loads acid into the body, urinary acid excretion is essential, and urine pH can drop as low as 4.5. The alpha-intercalated cell of collecting duct is the main responsible for hydrogen secretion into the urine. The carbon dioxide, which is generated in the cells and enters from the blood, is changed to carbonic acid. This carbonic acid is divided into hydrogen ion and bicarbonate ion. Intracellular CA II catalyses the formation of these ions. The hydrogen ion is secreted into the lumen by the luminal H(+)-ATPase. The bicarbonate ion is transported to the blood side by the anion exchanger type 1. Hydrogen ion in the lumen is trapped by urinary buffers. These include ammonium and phosphate.

Genes:
* Atp4a (121449422): H+/K+-exchanging ATPase subunit alpha [K01542; EC 7.2.2.19]
* Atp4b (121462110): H+/K+-exchanging ATPase subunit beta [K01543; EC 7.2.2.19]
* Atp6v1a (121461735): V-type proton ATPase catalytic subunit A [K02145; EC 7.1.2.2]
* Atp6v0d1 (121447285): V-type proton ATPase subunit d 1 [K02146]
* Atp6v0d2 (121451903): V-type proton ATPase subunit d 2 [K02146]
* Atp6v1b1 (121437613): V-type proton ATPase subunit B, kidney isoform [K02147]
* Atp6v1b2 (121463025): V-type proton ATPase subunit B, brain isoform [K02147]
* 121432453: V-type proton ATPase subunit C 2-like isoform X1 [K02148]
* Atp6v1c1 (121437629): V-type proton ATPase subunit C 1 [K02148]
* 121438877: V-type proton ATPase subunit C 2 isoform X1 [K02148]
* Atp6v1d (121452271): V-type proton ATPase subunit D [K02149]
* Atp6v1e2 (121433102): V-type proton ATPase subunit E 2 [K02150]
* Atp6v1e1 (121441885): V-type proton ATPase subunit E 1 [K02150]
* 121462527: V-type proton ATPase subunit F-like [K02151]
* Atp6v1f (121463218): V-type proton ATPase subunit F [K02151]
* 121466308: V-type proton ATPase subunit F-like [K02151]
* Atp6v1g1 (121433871): V-type proton ATPase subunit G 1 [K02152]
* Atp6v1g2 (121435331): V-type proton ATPase subunit G 2 [K02152]
* Atp6v1g3 (121446616): V-type proton ATPase subunit G 3 [K02152]
* Atp6v0e2 (121439903): V-type proton ATPase subunit e 2 [K02153]
* Atp6v0e1 (121464043): V-type proton ATPase subunit e 1 [K02153]
* Atp6v0a1 (121442434): V-type proton ATPase 116 kDa subunit a1 isoform X1 [K02154]
* Atp6v0a2 (121445860): V-type proton ATPase 116 kDa subunit a2 [K02154]
* Tcirg1 (121453994): V-type proton ATPase 116 kDa subunit a3 isoform X1 [K02154]
* Atp6v0a4 (121463344): V-type proton ATPase 116 kDa subunit a isoform X1 [K02154]
* Atp6v0c (121463567): V-type proton ATPase 16 kDa proteolipid subunit [K02155]
* 121448226: chloride channel Kb [K05018]
* Slc4a1 (121436200): band 3 anion transport protein [K06573]
* Slc12a7 (121433643): solute carrier family 12 (potassium/chloride transporter), member 7 [K13627]
* Ca2 (121432463): carbonic anhydrase 2 [K18245; EC 4.2.1.1]
